EMBL GEMs Salinicoccus luteus DSM 17002: Coenzymes and prosthetic groups
Organism: Salinicoccus luteus DSM 17002
3 reactions and 2 genes.
The model file names no subsystems; reactions are grouped by the subsystem or pathway that their identifiers have in BiGG, VMH, KEGG or MetaCyc, so a group may be only a fragment of its pathway.

reaction | equation | compartment | EC | gene rule | PMID
Uroporphyrinogen methyltransferase | 2 S-Adenosyl-L-methionine + Uroporphyrinogen III => 2 S-Adenosyl-L-homocysteine + 2 H+ + Dihydrosirohydrochlorin | cytosol | 2.1.1.107 | WP_031546810.1 | -
Sirohydrochlorin dehydrogenase  NAD | NAD+ + Dihydrosirohydrochlorin => H+ + NADH + Sirohydrochlorin | cytosol | 1.3.1.76 | - | -
Sirohydrochlorin ferrochetalase | Fe2+ + Sirohydrochlorin => 2 H+ + Siroheme | cytosol | 4.99.1.4 | WP_031546808.1 | -